Organism: Oryza sativa Kitaake
Source: MapMan bin assignment (PLAZA 5.0)

Genes assigned to this bin (1):
- OsKitaake06g078900

MapMan bin: Cellular respiration > oxidative phosphorylation > alternative NAD(P)H dehydrogenase activities > type-II NAD(P)H dehydrogenase activities > NAD(P)H dehydrogenase (NDC)
Identifier: 2.4.2.1.3
Parent bin: Cellular respiration > oxidative phosphorylation > alternative NAD(P)H dehydrogenase activities > type-II NAD(P)H dehydrogenase activities
